Regulon: LPERR01G05530 targets
Species: Leersia perrieri
Database: PlantRegMap
Method: promoter scan with the factor's binding motif, no further support

Genes with the motif in their promoter (279):
EPlLPEG00000000535, EPlLPEG00000001022, EPlLPEG00000001115, EPlLPEG00000001290, EPlLPEG00000001321, EPlLPEG00000001328, EPlLPEG00000001358, EPlLPEG00000001490, EPlLPEG00000001566, EPlLPEG00000001853, EPlLPEG00000001887, EPlLPEG00000001933, EPlLPEG00000001986, LPERR01G00300, LPERR01G00520, LPERR01G01200, LPERR01G03470, LPERR01G03680, LPERR01G04590, LPERR01G05120, LPERR01G05780, LPERR01G07970, LPERR01G08530, LPERR01G09630, LPERR01G11040,
LPERR01G12510, LPERR01G12810, LPERR01G14640, LPERR01G15140, LPERR01G15180, LPERR01G15330, LPERR01G15930, LPERR01G16170, LPERR01G17910, LPERR01G18990, LPERR01G19990, LPERR01G20160, LPERR01G20500, LPERR01G21460, LPERR01G22150, LPERR01G22880, LPERR01G25130, LPERR01G27620, LPERR01G28040, LPERR01G29580, LPERR01G29840, LPERR01G33590, LPERR01G35630, LPERR01G36090, LPERR01G39670,
LPERR02G01290, LPERR02G01740, LPERR02G01770, LPERR02G02390, LPERR02G02680, LPERR02G02800, LPERR02G03180, LPERR02G03770, LPERR02G04010, LPERR02G04250, LPERR02G04720, LPERR02G04820, LPERR02G07360, LPERR02G07650, LPERR02G07730, LPERR02G07930, LPERR02G08780, LPERR02G09030, LPERR02G09040, LPERR02G10380, LPERR02G10420, LPERR02G11310, LPERR02G14010, LPERR02G14730, LPERR02G15710,
LPERR02G15950, LPERR02G16340, LPERR02G17970, LPERR02G18260, LPERR02G18790, LPERR02G19150, LPERR02G19980, LPERR02G23050, LPERR02G23730, LPERR02G25270, LPERR02G26090, LPERR02G26390, LPERR02G26760, LPERR02G27090, LPERR02G27420, LPERR02G29500, LPERR02G29840, LPERR02G30220, LPERR02G31450, LPERR03G02410, LPERR03G03780, LPERR03G05610, LPERR03G06080, LPERR03G06880, LPERR03G09900,
LPERR03G13260, LPERR03G15300, LPERR03G15310, LPERR03G16910, LPERR03G17100, LPERR03G17190, LPERR03G19560, LPERR03G20520, LPERR03G21300, LPERR03G21530, LPERR03G22020, LPERR03G24810, LPERR03G26670, LPERR03G28710, LPERR03G30160, LPERR03G33850, LPERR04G00360, LPERR04G00750, LPERR04G01280, LPERR04G03520, LPERR04G03780, LPERR04G04030, LPERR04G04240, LPERR04G06790, LPERR04G12400,
LPERR04G17800, LPERR04G18620, LPERR04G19140, LPERR04G19990, LPERR04G21090, LPERR04G23600, LPERR04G23730, LPERR04G24610, LPERR04G24690, LPERR04G25240, LPERR04G25760, LPERR04G26080, LPERR05G00430, LPERR05G00870, LPERR05G01110, LPERR05G01330, LPERR05G01350, LPERR05G05500, LPERR05G09590, LPERR05G10240, LPERR05G11310, LPERR05G12650, LPERR05G13720, LPERR05G13990, LPERR05G14370,
LPERR05G15390, LPERR05G17650, LPERR05G18100, LPERR05G18310, LPERR05G18490, LPERR05G22040, LPERR05G23470, LPERR06G01180, LPERR06G01270, LPERR06G03220, LPERR06G03520, LPERR06G03930, LPERR06G08710, LPERR06G09190, LPERR06G09320, LPERR06G09790, LPERR06G10740, LPERR06G12180, LPERR06G14140, LPERR06G14800, LPERR06G15730, LPERR06G18240, LPERR06G18850, LPERR06G18950, LPERR06G19030,
LPERR06G20940, LPERR06G22870, LPERR06G23430, LPERR06G23570, LPERR07G01700, LPERR07G02150, LPERR07G04240, LPERR07G04550, LPERR07G06630, LPERR07G06660, LPERR07G08010, LPERR07G09470, LPERR07G10730, LPERR07G10870, LPERR07G11350, LPERR07G11780, LPERR07G12130, LPERR07G12630, LPERR07G14540, LPERR07G14910, LPERR07G17250, LPERR07G19000, LPERR07G20590, LPERR07G21190, LPERR07G22750,
LPERR07G23160, LPERR08G00230, LPERR08G00240, LPERR08G00610, LPERR08G02550, LPERR08G05110, LPERR08G05710, LPERR08G05900, LPERR08G06130, LPERR08G09220, LPERR08G09780, LPERR08G10960, LPERR08G11360, LPERR08G11650, LPERR08G12460, LPERR08G14460, LPERR08G16550, LPERR08G16780, LPERR08G17700, LPERR08G18660, LPERR08G20430, LPERR09G04210, LPERR09G06190, LPERR09G13110, LPERR09G14390,
LPERR09G14890, LPERR09G15550, LPERR09G15560, LPERR09G15960, LPERR10G02070, LPERR10G02960, LPERR10G03860, LPERR10G04160, LPERR10G04230, LPERR10G04710, LPERR10G06690, LPERR10G09030, LPERR10G10110, LPERR10G10310, LPERR10G11450, LPERR10G13070, LPERR10G13350, LPERR10G13560, LPERR10G13990, LPERR10G14080, LPERR10G14870, LPERR10G14940, LPERR10G15590, LPERR11G00700, LPERR11G01050,
LPERR11G01260, LPERR11G02490, LPERR11G04790, LPERR11G06460, LPERR11G06710, LPERR11G07250, LPERR11G08730, LPERR11G09240, LPERR11G11090, LPERR11G11100, LPERR11G12920, LPERR11G18100, LPERR11G18560, LPERR11G19750, LPERR12G00020, LPERR12G00830, LPERR12G01160, LPERR12G03420, LPERR12G06060, LPERR12G06070, LPERR12G06840, LPERR12G07960, LPERR12G08790, LPERR12G09920, LPERR12G11590,
LPERR12G13350, LPERR12G13480, LPERR12G14520, LPERR12G15980
